Organism: Sphingobacterium olei. Proteins placed by automatic annotation (unreviewed entries).

Sub-pathway: menaquinol from 1,4-dihydroxy-2-naphthoate
Step 2 of 2: demethylmenaquinone methyltransferase (EC 2.1.1.163). Genes: ubiE (FAZ15_00160, A0A4U0P612)
  a 2-demethylmenaquinol + S-adenosyl-L-methionine = a menaquinol + S-adenosyl-L-homocysteine + H(+) [RHEA:42640]

Not placed at a step:
Member: futalosine hydrolase (EC 3.2.2.26). Genes: mqnB (FAZ15_06275, A0A4U0P468)
  futalosine + H2O = dehypoxanthine futalosine + hypoxanthine [RHEA:25904]
Member: 5,8-dihydroxy-2-naphthoate synthase (EC 4.1.99.29). Genes: mqnD (FAZ15_07110, A0A4U0P4F5)
  cyclic dehypoxanthinylfutalosinate = 1,4-dihydroxy-6-naphthoate + dihydroxyacetone [RHEA:33087]
Member: chorismate dehydratase (EC 4.2.1.151). Genes: mqnA (FAZ15_00535, A0A4U0P610)
  chorismate = 3-[(1-carboxyvinyl)-oxy]benzoate + H2O [RHEA:40051]

Pathway: menaquinone biosynthesis (quinol/quinone metabolism) in Sphingobacterium olei.
